Lipoprotein biosynthesis (signal peptide cleavage) in Pullulanibacillus pueri

Class: Protein modification. Proteins placed by automatic annotation (unreviewed entries).

Other members. Genes: lspA (GCM10007096_00470, A0A8J2ZQC5), lspA (GCM10007096_03040, A0A8J2ZS29)
